Organism: Saccharomonospora piscinae. Proteins placed by automatic annotation (unreviewed entries).

Sub-pathway: protein N(6)-(lipoyl)lysine from octanoyl-[acyl-carrier-protein]
Step 1 of 2: lipoyl(octanoyl) transferase (EC 2.3.1.181). Genes: lipB (B1813_20295, A0A1V8ZWZ4)
  octanoyl-[ACP] + L-lysyl-[protein] = N(6)-octanoyl-L-lysyl-[protein] + holo-[ACP] + H(+) [RHEA:17665]
Step 2 of 2: lipoyl synthase (EC 2.8.1.8). Genes: lipA (B1813_20270, A0A1V8ZWX4)
  [[Fe-S] cluster scaffold protein carrying a second [4Fe-4S](2+) cluster] + N(6)-octanoyl-L-lysyl-[protein] + 2 oxidized [2Fe-2S]-[ferredoxin] + 2 S-adenosyl-L-methionine + 4 H(+) = [[Fe-S] cluster scaffold protein] + N(6)-[(R)-dihydrolipoyl]-L-lysyl-[protein] + 4 Fe(3+) + 2 hydrogen sulfide + 2 5'-deoxyadenosine + 2 L-methionine + 2 reduced [2Fe-2S]-[ferredoxin] [RHEA:16585]

Pathway: protein lipoylation via endogenous pathway (protein modification) in Saccharomonospora piscinae.
